L-lysine biosynthesis via DAP pathway in Kribbella pratensis

Class: Amino-acid biosynthesis. Proteins placed by automatic annotation (unreviewed entries).

Sub-pathway: (S)-tetrahydrodipicolinate from L-aspartate
Step 1 of 4: aspartate kinase (EC 2.7.2.4). Genes: EV653_4987 (A0A4R8C6R8)
  L-aspartate + ATP = 4-phospho-L-aspartate + ADP [RHEA:23776]
Step 2 of 4: aspartate-semialdehyde dehydrogenase (EC 1.2.1.11). Genes: asd (EV653_4986, A0A4R8C4Y2), asd (EV653_0373, A0A4R8CI96)
  L-aspartate 4-semialdehyde + phosphate + NADP(+) = 4-phospho-L-aspartate + NADPH + H(+) [RHEA:24284]
Step 3 of 4: 4-hydroxy-tetrahydrodipicolinate synthase (EC 4.3.3.7). Genes: dapA (EV653_1060, A0A4R8CHN3)
  L-aspartate 4-semialdehyde + pyruvate = (2S,4S)-4-hydroxy-2,3,4,5-tetrahydrodipicolinate + H2O + H(+) [RHEA:34171]
Step 4 of 4: 4-hydroxy-tetrahydrodipicolinate reductase (EC 1.17.1.8). Genes: dapB (EV653_1045, A0A4R8CIB1)
  (S)-2,3,4,5-tetrahydrodipicolinate + NAD(+) + H2O = (2S,4S)-4-hydroxy-2,3,4,5-tetrahydrodipicolinate + NADH + H(+) [RHEA:35323]
  (S)-2,3,4,5-tetrahydrodipicolinate + NADP(+) + H2O = (2S,4S)-4-hydroxy-2,3,4,5-tetrahydrodipicolinate + NADPH + H(+) [RHEA:35331]

Sub-pathway: LL-2,6-diaminopimelate from (S)-tetrahydrodipicolinate (succinylase route)
Step 1 of 3: 2,3,4,5-tetrahydropyridine-2,6-dicarboxylate N-succinyltransferase (EC 2.3.1.117). Genes: dapD (EV653_6514, A0A4R8C3T7)
  (S)-2,3,4,5-tetrahydrodipicolinate + succinyl-CoA + H2O = (S)-2-succinylamino-6-oxoheptanedioate + CoA [RHEA:17325]

Sub-pathway: DL-2,6-diaminopimelate from LL-2,6-diaminopimelate
Step 1 of 1: diaminopimelate epimerase (EC 5.1.1.7). Genes: dapF (EV653_8249, A0A4R8BKD9)
  (2S,6S)-2,6-diaminopimelate = meso-2,6-diaminopimelate [RHEA:15393]

Sub-pathway: L-lysine from DL-2,6-diaminopimelate
Step 1 of 1: diaminopimelate decarboxylase (EC 4.1.1.20). Genes: lysA (EV653_7818, A0A4R8BQL9)
  meso-2,6-diaminopimelate + H(+) = L-lysine + CO2 [RHEA:15101]
